Organism: Rattus norvegicus

Inferred computationally, by protein orthology, from the curated human pathway; names of forms and residue numbers follow that pathway's proteins.

Steps (the source gives no order):

1. NOX2 generates superoxide anion from oxygen
Reaction: 2 O2 [phagocytic vesicle lumen] + NADPH [cytosol] → NADP+ [cytosol] + 2 O2.- [phagocytic vesicle lumen] + H+ [cytosol]
Catalysed by: NOX2 complex:RAC2:GTP [phagocytic vesicle membrane], superoxide-generating NAD(P)H oxidase activity (EC 1.6.3)
Where:
  O2.- = superoxide
  NOX2 complex:RAC2:GTP = complex of RAC2:GTP, NOX2 complex
  RAC2:GTP = complex of RAC2, GTP
  NOX2 complex = complex of flavocytochrome b558 catalytic core, phospho-Ncf4, phospho-Ncf1 {O-phospho-L-serine at 303, O-phospho-L-serine at 304, O-phospho-L-serine at 320, O-phospho-L-serine at 328, O-phospho-L-serine at 345, O-phospho-L-serine at 348}, phospho-Ncf2
  flavocytochrome b558 catalytic core = complex of CYBA, CYBB
  phospho-Ncf4: with O-phospho-L-threonine at 154, O-phospho-L-serine at 315
  phospho-Ncf2: with O-phospho-L-threonine at 233
References, PMID: 19740382, 17074761, 11970843, 21204900, 20026664, 20693294, 23980663, 10029572, 166094
Follows, from another pathway: RAC2:GTP binds NOX2 complex
Leads on, in another pathway, to: Myeloperoxidase (MPO) produces hypochlorous acid (HOCl)

2. NRAMP1 transports divalent metal ions across phagosomal membranes of macrophages
Reaction: H+ [phagocytic vesicle lumen] + Divalent metals transported by NRAMP1 [cytosol] → H+ [cytosol] + Divalent metals transported by NRAMP1 [phagocytic vesicle lumen]
Catalysed by: Slc11a1 [late endosome membrane], metal cation:proton antiporter activity
Where:
  Divalent metals transported by NRAMP1 = any of Zn2+, Fe2+, Mn2+
References, PMID: 7980580, 8537108, 11237855
Follows, from another pathway: SLC39A1-4 transports Zn2+ from extracellular region to cytosol; ZIP6 and ZIP14 mediate zinc influx into cells; ZIP7 mediates zinc efflux from the endoplasmic reticulum; ZIP8 mediates zinc influx into cells; SLC11A2 cotransports Fe2+, H+ from extracellular region to cytosol

3. HV1-mediated H+ transfer
Reaction: H+ [cytosol] → H+ [phagocytic vesicle lumen]
Catalysed by: HV1 channel [phagocytic vesicle membrane], voltage-gated monoatomic cation channel activity (active unit: HVCN1)
Where:
  HV1 channel = complex of 2 HVCN1
References, PMID: 2848506, 17074761, 11744729, 23980663, 7219526, 20139987, 19372380, 24415791, 20134026, 19805063, 21124855, 24985354, 20026664, 10823889, 2825632, 25885273

4. Nitric Oxide Synthase (NOS) produces Nitric Oxide (NO)
Reaction: NADPH + L-Arg + O2 → L-Citrulline + NADP+ + NO
Location: cytosol
Catalysed by: NOS1,2,3, nitric-oxide synthase activity (EC 1.14.13.39)
Where:
  L-Arg = L-argininium(1+)
  L-Citrulline = L-citrulline zwitterion
  NO = nitric oxide
  NOS1,2,3 = any of NOS1, NOS3, NOS2
References, PMID: 19089323, 15172174, 22523434, 20438856, 11463332

5. Intraphagosomal pH is lowered to 5 by V-ATPase
Reaction: 3 H+ [cytosol] → 3 H+ [phagocytic vesicle lumen]
Catalysed by: V-ATPase [phagocytic vesicle membrane], proton transmembrane transporter activity
Where:
  V-ATPase = complex of ATP6V1, ATP6V0
  ATP6V1 = complex of ATP6V1G dimer, ATP6V1A trimer, ATP6V1C, Atp6v1f, Atp6v1d, ATP6V1B trimer, ATP6V1E, A0A8I5ZQ24
  ATP6V1G dimer = complex of 2 ATP6V1G
  ATP6V1G = any of ATP6V1G1, Atp6v1g2, Atp6v1g3
  ATP6V1A trimer = complex of 3 ATP6V1A
  ATP6V1C = any of Atp6v1c1, Atp6v1c2
  ATP6V1B trimer = complex of 3 ATP6V1B
  ATP6V1B = any of Atp6v1b1, Atp6v1b2
  ATP6V1E = any of Atp6v1e1, Atp6v1e2
  ATP6V0 = complex of ATP6V0D, ATP6V0A, ATP6V0C hexamer, ATP6V0B, ATP6V0E
  ATP6V0D = complex of Atp6v0d1, Atp6v0d2
  ATP6V0A = complex of Atp6v0a1, TCIRG1, Atp6v0a4, Ghost homologue of ATP6V0A2
  ATP6V0C hexamer = complex of 6 Atp6v0c
  ATP6V0E = complex of Atp6v0e2, Atp6v0e1(2-81)
References, PMID: 17662945

Members (sub-pathways included) (35): A0A8I5ZQ24, Atp6v0a1, Atp6v0a4, Atp6v0b, Atp6v0c, Atp6v0d1, Atp6v0d2, Atp6v0e1, Atp6v0e2, Atp6v1a, Atp6v1b1, Atp6v1b2, Atp6v1c1, Atp6v1c2, Atp6v1d, Atp6v1e1, Atp6v1e2, Atp6v1f, Atp6v1g1, Atp6v1g2, Atp6v1g3, Cyba, Cybb, Hvcn1, Lpo, Mpo, Ncf1, Ncf2, Ncf4, Nos1, Nos2, Nos3, Rac2, Slc11a1, Tcirg1

Pathway: ROS and RNS production in phagocytes
Reactome R-RNO-1222556; GO: cell redox homeostasis (GO:0045454)

Part of: Innate Immune System
Sub-pathways:
- Events associated with phagocytolytic activity of PMN cells

References, PMID: 23601165, 19369951, 23617726, 8567729, 15378046, 7219526, 18597105, 22194668, 9200480, 11927658, 15894272, 21910624, 23802986, 8790368, 19414314, 27050287, 11744729, 15365846, 21504950, 10922044, 29341828, 11970843, 25884116, 17850487, 25885273, 12061891, 20972370